Heme O biosynthesis in Sphingobacterium haloxyli

Class: Porphyrin-containing compound metabolism. Proteins placed by automatic annotation (unreviewed entries).

Sub-pathway: heme O from protoheme
Step 1 of 1: heme o synthase (EC 2.5.1.141). Genes: cyoE (C5745_00250, A0A2S9J8K7)
  heme b + (2E,6E)-farnesyl diphosphate + H2O = Fe(II)-heme o + diphosphate [RHEA:28070]
